CoA synthesis in Bacteroides stercoris ERR2230103
Subsystem of AGORA2 Bacteroides stercoris ERR2230103, a genome-scale metabolic model of Bacteroides stercoris ERR2230103, version 2.01. It holds 10 reactions and 9 genes.

1. acyl-carrier protein synthase, EC 2.7.8.7
   apoprotein + CoA -> acyl carrier protein + H+ + adenosine 3,5-bismonophosphate(4-)  (cytosol)

2. 3-methyl-2-oxobutanoate hydroxymethyltransferase, EC 2.1.2.11
   3-methyl-2-oxobutanoate + H2O + 5,10-Methylenetetrahydrofolate -> 2-Dehydropantoate + 5,6,7,8-Tetrahydrofolate  (cytosol)
   Genes: ERR2230103.contigs.RAST.CDS.1822

3. 2 dehydropantoate 2 reductase, EC 1.1.1.169
   2-Dehydropantoate + H+ + NADPH <-> NADP+ + (R)-Pantoate  (cytosol)
   Genes: ERR2230103.contigs.RAST.CDS.3007 or ERR2230103.contigs.RAST.CDS.737

4. pantothenate synthase, EC 6.3.2.1
   beta-alanine + ATP + (R)-Pantoate -> AMP + H+ + (R)-Pantothenate + Diphosphate  (cytosol)
   Genes: ERR2230103.contigs.RAST.CDS.3378

5. Pantothenate Kinase, EC 2.7.1.33
   ATP + (R)-Pantothenate -> D-4-Phosphopantothenate + ADP + H+  (cytosol)
   Genes: ERR2230103.contigs.RAST.CDS.2028 or ERR2230103.contigs.RAST.CDS.81

6. Phosphopantothenate-Cysteine Ligase, EC 6.3.2.-, 6.3.2.5
   D-4-Phosphopantothenate + ATP + L-cysteine -> N-((R)-4-Phosphopantothenoyl)-L-cysteine + AMP + H+ + Diphosphate  (cytosol)
   Genes: ERR2230103.contigs.RAST.CDS.2411

7. Phosphopantothenoylcysteine Decarboxylase, EC 4.1.1.36
   N-((R)-4-Phosphopantothenoyl)-L-cysteine + H+ -> CO2 + Pantetheine 4-phosphate  (cytosol)
   Genes: ERR2230103.contigs.RAST.CDS.2411 and ERR2230103.contigs.RAST.CDS.2411

8. Phosphopantetheine Adenylyltransferase (Ec 2.7.7.3)
   ATP + H+ + Pantetheine 4-phosphate -> Dephospho-CoA + Diphosphate  (cytosol)
   Genes: ERR2230103.contigs.RAST.CDS.2130

9. Dephospho Coenzyme A Kinase, EC 2.7.1.24
   ATP + Dephospho-CoA -> ADP + CoA + H+  (cytosol)
   Genes: ERR2230103.contigs.RAST.CDS.2270

10. (R)-4-Phosphopantothenate:L-Cysteine Ligase Ec:6.3.2.5
   D-4-Phosphopantothenate + CTP + L-cysteine -> N-((R)-4-Phosphopantothenoyl)-L-cysteine + CMP + H+ + Diphosphate  (cytosol)
   Genes: ERR2230103.contigs.RAST.CDS.2411

Genes: ERR2230103.contigs.RAST.CDS.2270, ERR2230103.contigs.RAST.CDS.3007, ERR2230103.contigs.RAST.CDS.737, ERR2230103.contigs.RAST.CDS.1822, ERR2230103.contigs.RAST.CDS.3378, ERR2230103.contigs.RAST.CDS.2028, ERR2230103.contigs.RAST.CDS.81, ERR2230103.contigs.RAST.CDS.2411, ERR2230103.contigs.RAST.CDS.2130